Regulon: LOC104102490 targets (part 4 of 5)
Species: Nicotiana tomentosiformis
Database: PlantRegMap

Genes with the motif in their promoter, continued:
LOC104085201, LOC104096211, LOC104101774, LOC104091477, LOC104108430, LOC104098067, LOC104094789, LOC104096523, LOC104117022, LOC104104894, LOC104114608, LOC104114579, LOC104111935, LOC104087589, LOC104107259, LOC104105764, LOC104120572, LOC104090980, LOC104109771, LOC104085541, LOC104101945, LOC104094563, LOC104104550, LOC104088882, LOC104109210,
LOC104095019, LOC104101147, LOC104108217, LOC104092974, LOC104108660, LOC104090924, LOC104086808, LOC104089100, LOC104120406, LOC104097116, LOC104120970, LOC104094299, LOC104100943, LOC104107097, LOC104111279, LOC104103305, LOC104116137, LOC104120365, LOC104090005, LOC104098056, LOC104085262, LOC104101817, LOC104113364, TRNAA-CGC, LOC104084543,
LOC104100340, LOC104090146, LOC104089958, LOC104090935, LOC104103477, LOC104101028, LOC104097255, LOC104090121, LOC104115316, LOC104099081, LOC104118500, LOC104118118, LOC104090717, LOC104104614, LOC104099161, LOC104108357, LOC104087767, LOC104097664, LOC104118792, LOC104104841, LOC104118809, LOC104088256, LOC104107687, LOC104085064, LOC104107098,
LOC104121086, LOC104095748, LOC104089530, LOC104112958, LOC104091091, LOC104084434, LOC104084823, LOC104109064, LOC104094859, LOC104117189, LOC104098249, LOC104084463, LOC104115222, LOC104099677, LOC104119741, LOC104101542, LOC104121643, LOC104110272, LOC104089605, LOC104115806, LOC104102250, LOC104121672, LOC104114994, LOC104112992, LOC104105446,
LOC104111543, LOC104115728, LOC104108927, LOC104088015, LOC104092816, LOC104112547, LOC104112408, LOC104103384, LOC104085087, LOC104099484, LOC104113839, LOC104107345, LOC104092724, LOC104086558, LOC104112228, LOC104087197, LOC104104117, LOC104098869, LOC104118902, LOC104098422, LOC104091860, LOC104095300, LOC104120615, LOC104097351, LOC104089660,
LOC104107667, LOC104100279, LOC104112886, LOC104117057, LOC104092799, LOC104098942, LOC104114118, LOC104099738, LOC104087663, LOC104111777, LOC104084616, LOC104118438, LOC104105520, LOC104121698, LOC104090041, LOC104105814, LOC104110388, LOC104116584, LOC104101477, LOC104116827, LOC104099951, LOC104109145, LOC104109307, LOC104103266, LOC104085732,
LOC104103137, LOC104113813, LOC104086990, LOC104106953, LOC104097989, LOC104098314, LOC104089939, LOC104100966, LOC104084747, LOC104086676, LOC104106071, LOC104111020, LOC104109747, LOC104112695, LOC104107189, LOC104093795, LOC104102983, LOC104112568, LOC104101063, LOC104103650, LOC104120338, LOC104101935, LOC104091677, LOC104091471, LOC104089838,
LOC104089317, LOC104086446, LOC104104832, LOC104103080, LOC104091937, LOC104109150, LOC104100419, LOC104092369, LOC104084682, LOC104087518, LOC104098843, LOC104095420, LOC104085630, LOC104118053, LOC104088137, LOC104096987, LOC104103315, LOC104114504, LOC104086473, LOC104105883, LOC104112589, LOC104106267, LOC104089745, LOC104108901, LOC104094619,
LOC104096587, LOC104117409, LOC104101425, LOC104088205, LOC104120875, LOC104094418, LOC104119182, LOC104101912, LOC104088987, LOC104089969, LOC104116201, LOC104103995, LOC104100689, LOC104102909, LOC104111886, LOC104086116, LOC104090132, LOC104108808, LOC104111773, LOC104099167, LOC104109512, LOC104099790, LOC104089379, LOC104097695, LOC104109209,
LOC104111624, LOC104110830, LOC104112717, LOC104114043, LOC104087367, LOC104097846, LOC104087284, LOC104118222, LOC104112645, LOC104121309, LOC104119788, LOC104099199, LOC104105350, LOC104116779, LOC104114235, LOC104091930, LOC104116337, LOC104097562, LOC104093304, LOC104107688, LOC104092007, LOC104119166, LOC104113544, LOC104101898, LOC104096905,
LOC104111758, LOC104118571, LOC104112996, LOC104120067, LOC104102730, LOC104084558, LOC104101210, LOC104117196, LOC104112965, LOC104116759, LOC104111639, LOC104102988, LOC104116378, LOC104107449, LOC104089381, LOC104092540, LOC104088410, LOC104091515, LOC104098538, LOC104093383, LOC104100001, LOC104096681, LOC104097706, LOC104098306, LOC104090319,
LOC104098452, LOC104111404, LOC104101186, LOC104104954, LOC104105779, LOC104105547, LOC104114644, LOC104094865, LOC104114237, LOC104116223, LOC104103586, LOC104094093, LOC104099653, LOC104102102, LOC104104958, LOC104110384, LOC104101546, LOC104107395, LOC104089270, LOC104103669, LOC104113242, LOC104104374, LOC104093821, LOC104094469, LOC104101757,
LOC104098740, LOC104085525, LOC104107984, LOC104115389, LOC104095001, LOC104108206, LOC104093152, LOC104105129, LOC104111315, LOC104114254, LOC104115655, LOC104115753, LOC104113261, LOC104091065, LOC104109911, LOC104102705, LOC104085294, LOC104105087, LOC104098635, LOC104115206, LOC104119885, LOC104095679, LOC104114228, LOC104098123, LOC104102274,
LOC104109966, LOC104085438, LOC104105519, LOC104107169, LOC104085566, LOC104098275, LOC104097945, LOC104120855, LOC104097606, LOC104111261, LOC104102136, LOC104103400, LOC104109993, LOC104099636, LOC104108086, LOC104089963, LOC104100801, LOC104110028, LOC104101808, LOC104090108, LOC104108378, LOC104105550, LOC104087725, LOC104121601, LOC104097891,
LOC104087935, LOC104101152, LOC104085713, LOC104102921, TRNAV-AAC, LOC104103442, LOC104097237, LOC104117336, LOC104115283, LOC104085700, LOC104104197, LOC104114775, LOC104107833, LOC104089189, LOC104114022, LOC104103183, LOC104096550, LOC104089715, LOC104088502, LOC104099519, LOC104088145, LOC104106300, LOC104087704, LOC104114320, LOC104119337,
LOC104087193, LOC104104258, LOC104104668, LOC104106228, LOC104103522, LOC104112710, LOC104099752, LOC104119892, LOC104093438, LOC104098564, LOC104116022, LOC104119762, LOC104110162, LOC104095466, LOC104089970, LOC104085278, LOC104085102, LOC104116989, LOC104096739, LOC104110596, LOC104086748, LOC104096380, LOC104090046, LOC104108241, LOC104104932,
LOC104101178, TRNAC-GCA, LOC104109015, LOC104120801, LOC104103835, LOC104090197, LOC104113602, LOC104091108, LOC104088639, LOC104117515, LOC104118992, LOC104094283, LOC104110984, LOC104109226, LOC104105084, LOC104098677, LOC104113803, LOC104102431, LOC104116583, LOC104105330, LOC104114776, LOC104117596, LOC104118685, LOC104121224, LOC104094934,
LOC104086833, LOC104088998, LOC104106852, LOC104089663, LOC104121694, LOC104104446, LOC104103389, LOC104094803, LOC104093688, LOC104117131, LOC104112956, LOC104119149, LOC104105694, LOC104097914, LOC104097002, LOC104101859, LOC104089507, LOC104099017, LOC104084655, LOC104110792, LOC104087511, LOC104104234, LOC104104028, LOC104110429, LOC104119306,
LOC104121424, LOC104103542, LOC104119484, LOC104098968, LOC104117916, LOC104096194, LOC104108668, LOC104100492, LOC104103915, LOC104086371, LOC104092626, LOC104103102, LOC104098362, LOC104105933, LOC104117460, LOC104087653, LOC104095499, LOC104097149, LOC104112518, LOC104105705, LOC104090444, LOC104092942, LOC104089986, LOC104102314, LOC104113812,
LOC104110473, LOC104096959, LOC104112381, LOC104104151, LOC104097270, LOC104103989, LOC104088963, LOC104107393, LOC104113010, LOC104085771, LOC104115729, LOC104102163, LOC104087424, LOC104096978, LOC104121325, LOC104102961, LOC104104809, LOC104096475, LOC104113378, LOC104120407, LOC104098941, LOC104093029, LOC104115783, LOC104090661, LOC104105557,
LOC104099860, LOC104093487, LOC104101157, LOC104116159, LOC104095827, LOC104089137, LOC104111947, LOC104112131, LOC104106293, LOC104119211, LOC104109048, TRNAR-UCU, LOC104102533, LOC104093922, LOC104119356, LOC104087164, LOC104118651, LOC104088355, LOC104112592, LOC104093603, LOC104116461, LOC104110950, LOC104093269, LOC104092120, LOC104091681,
LOC104112699, LOC104107414, LOC104117569, LOC104096617, LOC104110032, LOC104094873, LOC104113823, LOC104095619, LOC104087243, LOC104085998, LOC104094694, LOC104116256, LOC104104580, LOC104120454, LOC104119327, LOC104088721, LOC104111525, LOC104102919, LOC104100619, LOC104116895, LOC104105487, LOC104088007, LOC104106310, LOC104097202, LOC104107285,
LOC104102208, LOC104100836, LOC104108526, LOC104099596, LOC104087227, LOC104106444, LOC104111702, LOC104110647, LOC104093210, LOC104101473, LOC104116403, LOC104114484, LOC104103147, LOC104088592, LOC104101375, LOC104107307, LOC104112066, LOC104117786, LOC104088454, LOC104112854, LOC104098680, LOC104089764, LOC104113416, LOC104106214, LOC104090452,
LOC104101686, LOC104112970, LOC104116732, LOC104109934, LOC104098205, LOC104105035, LOC104090134, LOC104090726, LOC104115951, LOC104116094, LOC104085222, LOC104096386, LOC104093506, LOC104097776, LOC104108619, LOC104084910, LOC104106874, LOC104093246, LOC104086820, LOC104118870, LOC104114280, LOC104105914, LOC104120864, LOC104091128, LOC104106527,
LOC104098305, LOC104097773, LOC104100165, LOC104093462, LOC104094530, LOC104117413, LOC104099482, LOC104104255, LOC104112323, LOC104090611, LOC104096338, LOC104093365, LOC104096355, LOC104119899, LOC104098561, LOC104088090, LOC104087628, LOC104090909, LOC104100263, LOC104085157, LOC104104553, LOC104087588, LOC104086669, LOC104113876, LOC104090817,
LOC104118185, LOC104099723, LOC104101851, LOC104104777, LOC104116654, LOC104102850, LOC104113724, LOC104112611, LOC104095000, LOC104092116, LOC104092298, LOC104104680, rpoC1, LOC104111962, LOC104092424, LOC104087542, LOC104111309, LOC104116338, LOC104091427, LOC104117539, LOC104085215, LOC104113631, LOC104103001, LOC104116825, LOC104112483,
LOC104107713, LOC104102187, LOC104095613, LOC104101712, LOC104091780, LOC104118817, LOC104095938, LOC104105481, LOC104112880, LOC104091737, LOC104096729, LOC104106468, LOC104113821, LOC104093057, LOC104093313, LOC104116694, LOC104092506, LOC104120574, LOC104111546, LOC104116093, LOC104087750, LOC104086753, LOC104112841, LOC104105954, LOC104103523,
LOC104104720, LOC104109233, LOC104086417, LOC104105872, LOC104100425, LOC104096050, LOC104112084, LOC104117385, LOC104095710, LOC104101165, LOC104091733, LOC104091640, LOC104096135, LOC104087574, LOC104090712, LOC104116876, LOC104092643, LOC104116811, LOC104100675, LOC104096036, LOC104107291, LOC104088194, LOC104084869, LOC104103801, LOC104096878,
LOC104113468, LOC104108984, LOC104121702, LOC104102256, LOC104088593, LOC104096094, LOC104109276, LOC104100255, LOC104084514, LOC104091629, LOC104105889, LOC104090684, LOC104091799, LOC104110920, LOC104110617, LOC104103838, LOC104115852, LOC104106517, LOC104113564, LOC104106501, LOC104092999, LOC104109141, LOC104114587, LOC104092013, LOC104112764,
LOC104107472, LOC104095541, LOC104116052, LOC104091384, LOC104085950, LOC104110258, LOC104113104, LOC104100609, LOC104089168, LOC104109074, LOC104121168, LOC104121696, LOC104087220, LOC104093043, LOC104118826, LOC104118130, LOC104106786, LOC104087213, LOC104107662, LOC104102949, LOC104089542, LOC104090526, LOC104118480, LOC104092695, LOC104093670,
LOC104115148, LOC104088240, LOC104119323, LOC104091766, LOC104121104, LOC104116988, LOC104099500, LOC104110393, LOC104096773, LOC104119056, LOC104106474, LOC104104269, LOC104102683, LOC104096857, LOC104087031, LOC104096563, LOC104108168, LOC104106704, LOC104095417, LOC104087825, LOC104118833, LOC104118951, LOC104114533, LOC104086867, LOC104092492,
LOC104102316, LOC104098415, LOC104086067, LOC104119986, LOC104115950, LOC104095639, LOC104106466, LOC104096967, LOC104116633, LOC104096406, LOC104101001, LOC104116830, LOC104116906, LOC104085165, LOC104104563, LOC104087573, LOC104117074, LOC104089166, LOC104100285, LOC104085972, LOC104088505, LOC104104997, LOC104107825, LOC104098676, LOC104094525,
LOC104111425, LOC104096058, LOC104116372, LOC104115327, LOC104110558, LOC104095760, LOC104111156, LOC104090514, LOC104118056, LOC104111226, LOC104115210, LOC104092932, LOC104098189, LOC104116143, LOC104108600, LOC104091382, LOC104108630, LOC104107726, LOC104101941, LOC104108606, LOC104092301, LOC104101824, LOC104106426, LOC104101393, LOC104120312,
LOC104094162, LOC104091848, LOC104087025, LOC104116998, LOC104109301, LOC104100122, LOC104114925, LOC104087368, LOC104107246, LOC104089105, LOC104090916, LOC104100441, LOC104093021, LOC104087696, LOC104098707, LOC104121647, LOC104106401, LOC104089329, LOC104121009, LOC104093285, LOC104115313, LOC104099171, LOC104087870, LOC104089548, LOC104114737,
LOC104120820, LOC104098757, LOC104086738, LOC104085811, LOC104100227, LOC104119630, LOC104102810, LOC104113908, LOC104098058, LOC104091288, LOC104088132, LOC104105326, LOC104119701, LOC104101806, LOC104092226, LOC104116982, LOC104092931, LOC104097980, LOC104085310, LOC104114741, LOC104114917, LOC104107641, LOC104109831, LOC104106261, LOC104085418,
LOC104093161, LOC104103128, LOC104103068, LOC104110464, LOC104108254, LOC104110530, LOC104091805, LOC104120570, LOC104110901, LOC104108659, LOC104119196, LOC104112344, LOC104110025, LOC104105729, LOC104118905, LOC104114490, LOC104098010, LOC104120346, LOC104120928, LOC104110691, LOC104102873, LOC104118418, LOC104106408, LOC104096599, LOC104097176,
LOC104116753, LOC104091501, LOC104113285, LOC104108626, LOC104121198, LOC104096691, LOC104091137, LOC104108882, LOC104119989, LOC104085848, LOC104110758, LOC104103778, LOC104114701, LOC104104089, LOC104120779, LOC104104449, LOC104096512, LOC104103907, LOC104101904, LOC104102130, LOC104120677, LOC104109252, LOC104098395, LOC104091657, LOC104105144,
LOC104115565, LOC104097443, LOC104100059, LOC104089115, LOC104121305, LOC104105064, LOC104086230, LOC104101313, LOC104121352, LOC104092632, LOC104116363, LOC104121610, LOC104121656, LOC104096047, LOC104117333, LOC104085428, LOC104117182, LOC104104881, LOC104113295, LOC104119268, LOC104111995, LOC104104098, LOC104107241, LOC104102568, LOC104093002,
LOC104094224, LOC104090983, LOC104117710, LOC104104516, LOC104086563, LOC104121373, LOC104118458, LOC104110010, LOC104098921, LOC104120197, LOC104089143, LOC104111936, LOC104096061, LOC104113179, LOC104091510, LOC104088344, LOC104119916, LOC104093700, LOC104108557, LOC104092642, LOC104108636, LOC104103497, LOC104096474, LOC104114313, LOC104104143,
LOC104099297, LOC104100109, LOC104113669, LOC104099924, LOC104104854, LOC104100697, LOC104101350, LOC104091376, LOC104102004, LOC104109754, LOC104115079, LOC104095793, LOC104103978, LOC104098481, LOC104108151, LOC104090122, LOC104112520, LOC104118994, LOC104118413, LOC104099020, LOC104087581, LOC104092842, LOC104121620, LOC104110414, LOC104102549,
LOC104089659, LOC104087662, LOC104099058, LOC104085999, LOC104090635, LOC104098513, LOC104086093, LOC104089990, LOC104113984, LOC104108370, LOC104100200, LOC104109854, LOC104114798, LOC104094607, LOC104115737, LOC104101272, LOC104106881, LOC104116865, LOC104108597, LOC104109439, LOC104121436, LOC104094354, LOC104101749, LOC104089263, LOC104106203,
LOC104100212, LOC104099115, LOC104092581, LOC104117995, LOC104108869, LOC104105815, LOC104119999, LOC104120950, LOC104097702, LOC104086155, LOC104104938, LOC104098559, LOC104100784, LOC104084838, LOC104090285, LOC104094407, LOC104099892, LOC104099691, LOC104099406, LOC104112833, LOC104099261, LOC104098819, LOC104110189, LOC104085407, LOC104117637,
LOC104103635, LOC104106114, LOC104121226, LOC104089238, LOC104105626, LOC104106080, LOC104114716, LOC104115829, LOC104114275, LOC104097870, LOC104110860, LOC104105957, LOC104112804, LOC104120868, LOC104118938, LOC104088405, LOC104087595, LOC104102536, LOC104104353, LOC104091272, LOC104103328, LOC104107130, LOC104116467, LOC104100470, LOC104116922,
LOC104113740, LOC104086888, LOC104113554, LOC104090899, LOC104108847, LOC104108048, LOC104120050, LOC104111809, LOC104108263, LOC104109937, LOC104095743, LOC104098747, LOC104110908, LOC104114438, LOC104084676, LOC104092358, LOC104090447, LOC104121655, LOC104108384, LOC104088583, LOC104116567, LOC104101823, LOC104112593, LOC104089016, LOC104087913,
LOC104106696, LOC104121047, LOC104089917, LOC104120853, LOC104104681, LOC104096027, LOC104098184, LOC104109291, LOC104119829, LOC104087524, TRNAA-UGC, LOC104104069, LOC104095471, LOC104085773, LOC104105542, LOC104120571, LOC104117638, LOC104121412, LOC104090292, LOC104107160, LOC104111375, LOC104111213, LOC104090344, LOC104090314, LOC104115180,
LOC104107898, LOC104108180, LOC104087737, LOC104106332, LOC104108043, LOC104096969, LOC104084716, LOC104101471, LOC104103791, LOC104120949, LOC104107332, LOC104119553, LOC104116255, LOC104086028, LOC104109931, LOC104087115, LOC104106119, LOC104108006, LOC104094548, LOC104086731, LOC104105039, LOC104116656, LOC104100027, LOC104084480, LOC104085367,
LOC104093433, LOC104089983, LOC104085712, LOC104120651, LOC104107280, LOC104096436, LOC104115382, LOC104085053, LOC104107812, LOC104101348, LOC104103957, LOC104105485, LOC104085685, LOC104103023, LOC104089798, LOC104088480, LOC104119522, LOC104107398, LOC104095659, LOC104090537, LOC104112562, LOC104106539, LOC104110661, LOC104099190, LOC104097758,
LOC104090989, LOC104119569, LOC104085722, LOC104111856, LOC104086292, LOC104088918, LOC104111700, LOC104119511, LOC104085045, LOC104119947, LOC104111061, LOC104102996, LOC104105581, LOC104089512, LOC104113375, LOC104091078, LOC104102668, LOC104116368, LOC104088883, LOC104107649, LOC104086159, LOC104113406, LOC104113324, LOC104097012, LOC104110521,
LOC104092985, LOC104095549, LOC104096578, LOC104120850, LOC104087553, LOC104099577, LOC104121362, LOC104087453, LOC104101184, LOC104105701, LOC104112115, LOC104099420, LOC104087673, LOC104108568, LOC104099644, LOC104106235, LOC104120488, LOC104119402, LOC104097781, LOC104101813, LOC104112133, LOC104121671, LOC104102480, LOC104111132, LOC104119467,
LOC104093350, LOC104093687, LOC104084703, LOC104096788, LOC104118490, LOC104097536, LOC104092552, LOC104098884, LOC104092441, LOC104102784, LOC104086613, LOC104109144, LOC104085613, LOC104118690, LOC104091044, LOC104100920, LOC104106285, LOC104089732, LOC104118403, LOC104094808, LOC104086675, LOC104121040, LOC104097530, LOC104093343, LOC104100517,
LOC104100370, LOC104101396, LOC104099051, LOC104106265, LOC104110123, LOC104117566, LOC104119927, LOC104115095, LOC104110614, LOC104084903, LOC104113070, LOC104120434, LOC104117919, LOC104107008, LOC104118054, LOC104089482, LOC104111938, LOC104097498, LOC104087630, LOC104115827, LOC104101839, LOC104109490, LOC104121533, LOC104097587, LOC104106500,
LOC104103419, LOC104088451, LOC104099459, LOC104085106, LOC104115204, LOC104112292, LOC104117275, LOC104117603, LOC104098729, LOC104094620, LOC104108469, LOC104090936, LOC104101051, LOC104101374, LOC104106042, LOC104086131, LOC104095273, LOC104102238, LOC104100520, LOC104119806, LOC104089642, LOC104084499, LOC104112211, LOC104096372, LOC104100928,
LOC104111104, LOC104093190, LOC104108106, LOC104113962, LOC104111595, LOC104096171, LOC104111243, LOC104099489, ycf2, LOC104086278, LOC104109136, LOC104118479, LOC104093693, LOC104113579, LOC104089728, LOC104106322, LOC104090283, LOC104089891, LOC104116410, LOC104087592, LOC104120989, LOC104119406, LOC104085605, LOC104092445, LOC104114284,
LOC104093437, LOC104120753, LOC104089572, LOC104115479, LOC104097355, LOC104104387, LOC104092737, LOC104099412, LOC104107805, LOC104100408, LOC104092404, LOC104091641, LOC104095168, LOC104108906, LOC104102412, LOC104107354, LOC104107193, LOC104108432, LOC104099240, LOC104107743, LOC104085320, LOC104110954, LOC104115426, LOC104088215, LOC104092017,
LOC104091545, LOC104101889, LOC104084568, LOC104102695, LOC104107562, LOC104084574, LOC104115184, LOC104119136, LOC104109971, LOC104109865, LOC104094186, LOC104120475, LOC104106086, LOC104107532, LOC104085024, LOC104117030, LOC104106593, LOC104085779, LOC104111065, LOC104105000, LOC104106733, LOC104099634, LOC104087780, LOC104091670, LOC104086991,
LOC104087722, LOC104093511, LOC104112540, LOC104095213, LOC104105528, LOC104115343, LOC104087988, LOC104110646, LOC104089240, LOC104110866, LOC104110276, LOC104090621, LOC104117668, LOC104094374, LOC104094612, LOC104104812, LOC104088433, LOC104117556, LOC104093900, LOC104094437, LOC104110667, LOC104103172, LOC104087892, LOC104097454, LOC104102243,
LOC104096224, LOC104100878, LOC104119969, LOC104118047, LOC104121538, LOC104101632, LOC104105532, LOC104114292, LOC104094377, LOC104115491, LOC104087205, LOC104086924, LOC104115029, LOC104105577, LOC104120980, LOC104111447, LOC104120479, LOC104085357, LOC104111581, LOC104094018, LOC104104966, LOC104098324, LOC104104576, LOC104094319, LOC104116140,
LOC104102939, LOC104096241, LOC104106643, LOC104119154, LOC104107577, LOC104104882, LOC104095917, LOC104108662, TRNAR-CCG, LOC104097948, LOC104121693, LOC104113877, LOC104113175, LOC104100756, LOC104087956, LOC104117284, LOC104103226, LOC104109799, LOC104111301, LOC104117159, LOC104095918, LOC104114117, LOC104115558, LOC104087627, LOC104100825,
LOC104099574, LOC104085756, LOC104119783, LOC104087745, LOC104110092, LOC104088591, LOC104093123, LOC104109019, LOC104098072, LOC104093097, LOC104112320, LOC104095563, LOC104109368, LOC104104855, LOC104108948, LOC104104208, LOC104101985, TRNAD-GUC, LOC104094243, LOC104093179, LOC104096845, LOC104092779, LOC104089931, LOC104120085, LOC104105910,
LOC104117677, LOC104094287, LOC104107770, LOC104103120, LOC104096465, LOC104102174, LOC104088611, LOC104120607, LOC104099172, LOC104116579, LOC104115556, TRNAT-CGU, LOC104110821, LOC104114238, LOC104093022, LOC104111217, LOC104103894, LOC104095360, LOC104114743, LOC104104797, LOC104085834, LOC104107494, LOC104116184, LOC104107714, LOC104116193,
LOC104090854, LOC104109237, LOC104096354, LOC104109643, LOC104105388, LOC104116712, LOC104090919, LOC104099883, LOC104106316, LOC104088435, LOC104086732, LOC104095077, LOC104103323, LOC104106911, LOC104095333, LOC104118999, LOC104118840, LOC104115136, LOC104105620, LOC104089524, LOC104090082, LOC104117431, TRNAQ-UUG, LOC104087131, LOC104116823,
LOC104099493, LOC104111630, LOC104115143, LOC104117256, LOC104112274, LOC104095866, LOC104095629, LOC104086074, LOC104116251, LOC104097677, LOC104108087, LOC104115324, LOC104087828, LOC104109525, LOC104097988, LOC104103551, LOC104103330, LOC104097565, LOC104114695, LOC104111302, LOC104121258, LOC104103125, LOC104106996, LOC104117230, LOC104088110,
LOC104109790, LOC104094271, LOC104120069, LOC104089788, LOC104089646, LOC104096445, LOC104097881, LOC104106158, LOC104114498, LOC104115621, LOC104118383, TRNAE-UUC, LOC104100759, LOC104115963, LOC104104219, LOC104113296, LOC104118858, LOC104114134, LOC104113066, LOC104116262, LOC104086107, LOC104100595, LOC104099462, LOC104106493, LOC104120695
